Organism: Candidatus Burkholderia verschuerenii. Proteins placed by automatic annotation (unreviewed entries).

Sub-pathway: glutathione from L-cysteine and L-glutamate
Step 1 of 2: glutamate--cysteine ligase (EC 6.3.2.2). Genes: gshA (BVER_04426c, A0A0L0MGP2)
  L-cysteine + L-glutamate + ATP = gamma-L-glutamyl-L-cysteine + ADP + phosphate + H(+) [RHEA:13285]
Step 2 of 2: glutathione synthase (EC 6.3.2.3). Genes: gshB (BVER_02711, A0A0L0M4K8)
  gamma-L-glutamyl-L-cysteine + glycine + ATP = glutathione + ADP + phosphate + H(+) [RHEA:13557]

Pathway: glutathione biosynthesis (sulfur metabolism) in Candidatus Burkholderia verschuerenii.
